A KEGG organism pathway
Organism: Acaryochloris sp. 'Moss Beach' (Prokaryotes > Bacteria > Cyanobacteriota > Acaryochloris)
Genes are placed on KEGG's reference pathway by orthology. The organism may not use every step.

Reaction sequence 1
(1) D-Fructose 6-phosphate => D-Glucosamine 6-phosphate. L-Glutamine + D-Fructose 6-phosphate <=> L-Glutamate + D-Glucosamine 6-phosphate (R00768, EC 2.6.1.16). Catalysed by glutamine---fructose-6-phosphate transaminase (isomerizing): glmS (HRE53_19585).
(2) D-Glucosamine 6-phosphate <=> alpha-D-Glucosamine 1-phosphate. alpha-D-Glucosamine 1-phosphate <=> D-Glucosamine 6-phosphate (R02060, EC 5.4.2.10). Catalysed by phosphoglucosamine mutase: HRE53_13955.
(3) alpha-D-Glucosamine 1-phosphate => N-Acetyl-alpha-D-glucosamine 1-phosphate. Acetyl-CoA + alpha-D-Glucosamine 1-phosphate <=> CoA + N-Acetyl-alpha-D-glucosamine 1-phosphate (R05332, EC 2.3.1.157). Catalysed by bifunctional UDP-N-acetylglucosamine pyrophosphorylase / glucosamine-1-phosphate N-acetyltransferase: glmU (HRE53_19950).
(4) N-Acetyl-alpha-D-glucosamine 1-phosphate => UDP-N-acetyl-alpha-D-glucosamine. UTP + N-Acetyl-alpha-D-glucosamine 1-phosphate <=> Diphosphate + UDP-N-acetyl-alpha-D-glucosamine (R00416, EC 2.7.7.23). Catalysed by bifunctional UDP-N-acetylglucosamine pyrophosphorylase / glucosamine-1-phosphate N-acetyltransferase: glmU.
(5) UDP-N-acetyl-alpha-D-glucosamine => UDP-N-acetyl-3-(1-carboxyvinyl)-D-glucosamine. Phosphoenolpyruvate + UDP-N-acetyl-alpha-D-glucosamine <=> UDP-N-acetyl-3-(1-carboxyvinyl)-D-glucosamine + Orthophosphate (R00660, EC 2.5.1.7). Catalysed by UDP-N-acetylglucosamine 1-carboxyvinyltransferase: murA (HRE53_02205).
(6) UDP-N-acetyl-3-(1-carboxyvinyl)-D-glucosamine => UDP-N-acetylmuramate. UDP-N-acetylmuramate + NAD+ <=> UDP-N-acetyl-3-(1-carboxyvinyl)-D-glucosamine + NADH + H+ (R03191, EC 1.3.1.98). Catalysed by UDP-N-acetylmuramate dehydrogenase: murB (HRE53_06845). Alternatively: UDP-N-acetylmuramate + NADP+ <=> UDP-N-acetyl-3-(1-carboxyvinyl)-D-glucosamine + NADPH + H+ (R03192, EC 1.3.1.98). Catalysed by UDP-N-acetylmuramate dehydrogenase: murB.

Reaction sequence 2 (genes listed for only part of it)
(1) alpha-D-Glucose => alpha-D-Glucose 6-phosphate. ATP + alpha-D-Glucose <=> ADP + alpha-D-Glucose 6-phosphate (R01786, EC 2.7.1.2). Catalysed by glucokinase: HRE53_00490; glucokinase: HRE53_11605. Alternatively: Polyphosphate + alpha-D-Glucose <=> Polyphosphate + alpha-D-Glucose 6-phosphate (R02189, EC 2.7.1.63). Catalysed by polyphosphate glucokinase: HRE53_15835.
(2) alpha-D-Glucose 6-phosphate <=> D-Glucose 1-phosphate. D-Glucose 1-phosphate <=> alpha-D-Glucose 6-phosphate (R00959, EC 5.4.2.2). Catalysed by phosphoglucomutase: HRE53_22290.
(3) D-Glucose 1-phosphate <=> UDP-glucose. Reaction R00289. No gene is listed for this step.

Reaction sequence 3
(1) UDP-glucose => UDP-glucuronate. UDP-glucose + H2O + 2 NAD+ <=> UDP-glucuronate + 2 NADH + 2 H+ (R00286, EC 1.1.1.22). Catalysed by UDPglucose 6-dehydrogenase: HRE53_09495.
(2) UDP-glucuronate <=> UDP-D-galacturonate (R01385, EC 5.1.3.6). Catalysed by UDP-glucuronate 4-epimerase: HRE53_01125.

Reaction sequence 4 (genes listed for only part of it)
(1) D-Fructose 6-phosphate <=> D-Mannose 6-phosphate. D-Mannose 6-phosphate <=> D-Fructose 6-phosphate (R00772, EC 5.3.1.8). Catalysed by mannose-6-phosphate isomerase: HRE53_24630.
(2) D-Mannose 6-phosphate <=> D-Mannose 1-phosphate. Reaction R01818. No gene is listed for this step.
(3) D-Mannose 1-phosphate <=> GDP-mannose. GTP + D-Mannose 1-phosphate <=> Diphosphate + GDP-mannose (R00885, EC 2.7.7.13). Catalysed by mannose-1-phosphate guanylyltransferase: HRE53_10115, HRE53_20170, HRE53_12770.

Further reactions
* 1,6-Anhydro-N-acetyl-beta-muramate => N-Acetylmuramic acid 6-phosphate. ATP + 1,6-Anhydro-N-acetyl-beta-muramate + H2O <=> ADP + N-Acetylmuramic acid 6-phosphate (R12755, EC 2.7.1.170). Catalysed by anhydro-N-acetylmuramic acid kinase: HRE53_11260.
* UDP-glucuronate => UDP-D-xylose. UDP-glucuronate <=> UDP-D-xylose + CO2 (R01384, EC 4.1.1.35). Catalysed by UDP-glucuronate decarboxylase: HRE53_09490.
* UDP-glucose <=> UDP-alpha-D-galactose (R00291, EC 5.1.3.2). Catalysed by UDP-glucose 4-epimerase: HRE53_14740, HRE53_08635, HRE53_17700, galE (HRE53_23585).
* UDP-N-acetyl-alpha-D-glucosamine <=> UDP-N-acetyl-D-mannosamine (R00420, EC 5.1.3.14). Catalysed by UDP-N-acetylglucosamine 2-epimerase (non-hydrolysing): wecB (HRE53_12540).
* N-Acetyl-D-glucosamine <=> N-Acetyl-D-mannosamine (R01207, EC 5.1.3.8). Catalysed by N-acylglucosamine 2-epimerase: HRE53_15170.
* N-Acetyl-D-glucosamine 6-phosphate => D-Glucosamine 6-phosphate. N-Acetyl-D-glucosamine 6-phosphate + H2O <=> D-Glucosamine 6-phosphate + Acetate (R02059, EC 3.5.1.25). Catalysed by N-acetylglucosamine-6-phosphate deacetylase: nagA (HRE53_02570).
* N-Acetylmuramic acid 6-phosphate <=> N-Acetyl-D-glucosamine 6-phosphate. (R)-Lactate + N-Acetyl-D-glucosamine 6-phosphate <=> N-Acetylmuramic acid 6-phosphate + H2O (R08555, EC 4.2.1.126). Catalysed by N-acetylmuramic acid 6-phosphate etherase: murQ (HRE53_07865).
* D-Glucose 1-phosphate <=> ADP-glucose. ATP + D-Glucose 1-phosphate <=> Diphosphate + ADP-glucose (R00948, EC 2.7.7.27). Catalysed by glucose-1-phosphate adenylyltransferase: HRE53_07445, HRE53_09030.
* D-Glucose 1-phosphate <=> CDP-glucose. CTP + D-Glucose 1-phosphate <=> Diphosphate + CDP-glucose (R00956, EC 2.7.7.33). Catalysed by glucose-1-phosphate cytidylyltransferase: rfbF (HRE53_08620).
* UDP-glucose => UDP-6-sulfoquinovose. UDP-glucose + Sulfite <=> UDP-6-sulfoquinovose + H2O (R05775, EC 3.13.1.1). Catalysed by UDP-sulfoquinovose synthase: HRE53_11130.
* GDP-L-fucose <=> GDP-4-dehydro-6-deoxy-D-mannose. GDP-L-fucose + NADP+ <=> GDP-4-dehydro-6-deoxy-D-mannose + NADPH + H+ (R05692, EC 1.1.1.271). Catalysed by GDP-L-fucose synthase: HRE53_16345.
* D-Fructose => D-Fructose 6-phosphate. ATP + D-Fructose <=> ADP + D-Fructose 6-phosphate (R00760, EC 2.7.1.4). Catalysed by fructokinase: HRE53_16225.

Other genes on the map
* wecC (HRE53_24495): UDP-N-acetyl-D-mannosamine dehydrogenase [K02472; EC 1.1.1.336]
* HRE53_14825: nucleotide sugar dehydrogenase [K13015; EC 1.1.1.136]
* HRE53_14815: N-acetyltransferase [K13018; EC 2.3.1.201]
* gmd (HRE53_24605): GDP-mannose 4,6-dehydratase [K01711; EC 4.2.1.47]
* HRE53_08625: GDP-mannose 4,6-dehydratase [K01709; EC 4.2.1.45]

This pathway is Amino sugar and nucleotide sugar metabolism - Acaryochloris sp. 'Moss Beach'.
KEGG pathway acam00520
Class: Metabolism > Glycan biosynthesis and metabolism

Modules complete in this genome
* UDP-Glc biosynthesis, Glc => UDP-Glc (M00549)
* UDP-GlcNAc biosynthesis, prokaryotes, Fru-6P => UDP-GlcNAc (M00909)
* UDP-MurNAc biosynthesis, Fru-6P => UDP-MurNAc (M00995)
* UDP-GlcA/GalA biosynthesis, UDP-Glc => UDP-GlcA => UDP-GalA (M00999)
